Photobacterium_phosphoreum_S49_bc44__testmultiplegenomes.RAST.fbamodel (TheMEMOLab/SalmonMicrobialGenomeAtlas_SMGA): Lysine biosynthesis
Organism: Photobacterium phosphoreum
12 reactions and 11 genes.
The model file names no subsystems; reactions are grouped by the subsystem or pathway that their identifiers have in BiGG, VMH, KEGG or MetaCyc, so a group may be only a fragment of its pathway.

1. rxn03012, EC 3.5.99.-
   L-2-Amino-6-oxopimelate => H2O + H+ + tetrahydrodipicolinate  (cytosol_0)
   Genes: unknown gene

2. Succinyl CoA 2 3 4 5 tetrahydropyridine 2 6 dicarboxylate N succinyltransferase, EC 2.3.1.117
   H2O + Succinyl-CoA + tetrahydrodipicolinate => CoA + N-Succinyl-L-2-amino-6-oxopimelate  (cytosol_0)
   Genes: Photobacterium_phosphoreum_S49_bc44__testmultiplegenomes.RAST.CDS.2535 or Photobacterium_phosphoreum_S49_bc44__testmultiplegenomes.RAST.CDS.2534

3. N Succinyl L 2 6 diaminoheptanedioate 2 oxoglutarate amino transferase, EC 2.6.1.17
   L-Glutamate + N-Succinyl-L-2-amino-6-oxopimelate => N-Succinyl-L-2,6-diaminopimelate + 2-Oxoglutarate  (cytosol_0)
   Genes: unknown gene

4. N-Succinyl-LL-2,6-diaminoheptanedioate amidohydrolase, EC 3.5.1.18
   H2O + N-Succinyl-L-2,6-diaminopimelate <=> Succinate + LL-2,6-Diaminopimelate  (cytosol_0)
   Genes: Photobacterium_phosphoreum_S49_bc44__testmultiplegenomes.RAST.CDS.2942 or Photobacterium_phosphoreum_S49_bc44__testmultiplegenomes.RAST.CDS.1142

5. LL-2,6-Diaminoheptanedioate 2-epimerase, EC 5.1.1.7
   LL-2,6-Diaminopimelate <=> meso-2,6-Diaminopimelate  (cytosol_0)
   Genes: Photobacterium_phosphoreum_S49_bc44__testmultiplegenomes.RAST.CDS.1804

6. UDP N acetylmuramoyl L alanyl D glutamate L meso 2 6 diaminoheptanedioate gamma ligase ADP forming, EC 6.3.2.13
   ATP + meso-2,6-Diaminopimelate + UDP-N-acetylmuramoyl-L-alanyl-D-glutamate => ADP + Phosphate + H+ + UDP-N-acetylmuramoyl-L-alanyl-D-gamma-glutamyl-meso-2-6-diaminopimelate  (cytosol_0)
   Genes: Photobacterium_phosphoreum_S49_bc44__testmultiplegenomes.RAST.CDS.2322 or Photobacterium_phosphoreum_S49_bc44__testmultiplegenomes.RAST.CDS.2321

7. UDP N acetylmuramoyl L alanyl D glutamyl meso 2 6 diaminoheptanedioate D alanyl D alanine ligaseADP forming, EC 6.3.2.10, 6.3.2.15
   ATP + Ala-Ala + UDP-N-acetylmuramoyl-L-alanyl-D-gamma-glutamyl-meso-2-6-diaminopimelate => ADP + Phosphate + H+ + UDP-N-acetylmuramoyl-L-alanyl-D-glutamyl-6-carboxy-L-lysyl-D-alanyl- D-alanine  (cytosol_0)
   Genes: Photobacterium_phosphoreum_S49_bc44__testmultiplegenomes.RAST.CDS.2323

8. meso 2 6 diaminoheptanedioate carboxy lyase L lysine forming, EC 4.1.1.20
   H+ + meso-2,6-Diaminopimelate => CO2 + L-Lysine  (cytosol_0)
   Genes: Photobacterium_phosphoreum_S49_bc44__testmultiplegenomes.RAST.CDS.1805

9. 2,3,4,5-Tetrahydrodipicolinate:NADP+ oxidoreductase, EC 1.3.1.26
   NADP + tetrahydrodipicolinate <=> NADPH + H+ + Dihydrodipicolinate  (cytosol_0)
   Genes: Photobacterium_phosphoreum_S49_bc44__testmultiplegenomes.RAST.CDS.1376

10. 2,3,4,5-tetrahydrodipicolinate:NADP+ 4-oxidoreductase
   H2O + NADP + tetrahydrodipicolinate <=> NADPH + H+ + (2S,4S)-4-Hydroxy-2,3,4,5-tetrahydrodipicolinate  (cytosol_0)
   Genes: Photobacterium_phosphoreum_S49_bc44__testmultiplegenomes.RAST.CDS.1376

11. L-aspartate-4-semialdehyde hydro-lyase [adding pyruvate and cyclizing; (2S,4S)-4-hydroxy-2,3,4,5-tetrahydrodipicolinate-forming], EC 4.3.3.7
   Pyruvate + L-Aspartate4-semialdehyde <=> H2O + H+ + (2S,4S)-4-Hydroxy-2,3,4,5-tetrahydrodipicolinate  (cytosol_0)
   Genes: Photobacterium_phosphoreum_S49_bc44__testmultiplegenomes.RAST.CDS.2650

12. 2,3,4,5-tetrahydrodipicolinate:NAD+ 4-oxidoreductase, EC 1.17.1.8
   H2O + NAD + tetrahydrodipicolinate <=> NADH + H+ + (2S,4S)-4-Hydroxy-2,3,4,5-tetrahydrodipicolinate  (cytosol_0)
   Genes: Photobacterium_phosphoreum_S49_bc44__testmultiplegenomes.RAST.CDS.1376

Genes: Photobacterium_phosphoreum_S49_bc44__testmultiplegenomes.RAST.CDS.1804, Photobacterium_phosphoreum_S49_bc44__testmultiplegenomes.RAST.CDS.2322, Photobacterium_phosphoreum_S49_bc44__testmultiplegenomes.RAST.CDS.2321, Photobacterium_phosphoreum_S49_bc44__testmultiplegenomes.RAST.CDS.1805, Photobacterium_phosphoreum_S49_bc44__testmultiplegenomes.RAST.CDS.2323, Photobacterium_phosphoreum_S49_bc44__testmultiplegenomes.RAST.CDS.2535, Photobacterium_phosphoreum_S49_bc44__testmultiplegenomes.RAST.CDS.2534, Photobacterium_phosphoreum_S49_bc44__testmultiplegenomes.RAST.CDS.1376, Photobacterium_phosphoreum_S49_bc44__testmultiplegenomes.RAST.CDS.2942, Photobacterium_phosphoreum_S49_bc44__testmultiplegenomes.RAST.CDS.1142, Photobacterium_phosphoreum_S49_bc44__testmultiplegenomes.RAST.CDS.2650